Organism: Marinobacter similis. Proteins placed by automatic annotation (unreviewed entries).

Sub-pathway: L-threonine from L-aspartate
Step 1 of 5: aspartate kinase (EC 2.7.2.4). Genes: AU14_16935 (W5YK86)
  L-aspartate + ATP = 4-phospho-L-aspartate + ADP [RHEA:23776]
Step 2 of 5: aspartate-semialdehyde dehydrogenase (EC 1.2.1.11). Genes: asd (AU14_01435, W5YF31)
  L-aspartate 4-semialdehyde + phosphate + NADP(+) = 4-phospho-L-aspartate + NADPH + H(+) [RHEA:24284]
Step 5 of 5: threonine synthase (EC 4.2.3.1). Genes: AU14_09485 (W5YIT7)
  O-phospho-L-homoserine + H2O = L-threonine + phosphate [RHEA:10840]

Pathway: L-threonine biosynthesis (amino-acid biosynthesis) in Marinobacter similis.
